Cytoskeleton organisation > nuclear dynamics > nuclear shape determination > lamin-like protein (CRWN)
Lotus japonicus, MapMan bin assignment (MapMan store resource 543)

Identifier: 20.4.3.1
Parent bin: Cytoskeleton organisation > nuclear dynamics > nuclear shape determination

Genes assigned to this bin (3):
- lotjagi2g1v0282800
- lotjagi4g1v0091500
- lotjagi1g1v0525200
